Tetrahydrofolate biosynthesis in Hyphomonas oceanitis SCH89

Class: Cofactor biosynthesis. Proteins placed by automatic annotation (unreviewed entries).

Sub-pathway: 2-amino-4-hydroxy-6-hydroxymethyl-7,8-dihydropteridine diphosphate from 7,8-dihydroneopterin triphosphate
Step 3 of 4: dihydroneopterin aldolase (EC 4.1.2.25). Genes: HOC_17214 (A0A059G3M9)
  7,8-dihydroneopterin = 6-hydroxymethyl-7,8-dihydropterin + glycolaldehyde [RHEA:10540]

Sub-pathway: 7,8-dihydrofolate from 2-amino-4-hydroxy-6-hydroxymethyl-7,8-dihydropteridine diphosphate and 4-aminobenzoate
Step 1 of 2: dihydropteroate synthase (EC 2.5.1.15). Genes: HOC_17209 (A0A059G2K1)
  (7,8-dihydropterin-6-yl)methyl diphosphate + 4-aminobenzoate = 7,8-dihydropteroate + diphosphate [RHEA:19949]
Step 2 of 2: tetrahydrofolate synthase (EC 6.3.2.17); dihydrofolate synthase (EC 6.3.2.12). Genes: HOC_05034 (A0A059GA97)
  (6S)-5,6,7,8-tetrahydrofolyl-(gamma-L-Glu)(n) + L-glutamate + ATP = (6S)-5,6,7,8-tetrahydrofolyl-(gamma-L-Glu)(n+1) + ADP + phosphate + H(+) [RHEA:10580]
  7,8-dihydropteroate + L-glutamate + ATP = 7,8-dihydrofolate + ADP + phosphate + H(+) [RHEA:23584]
  (6R)-5,10-methylenetetrahydrofolyl-(gamma-L-Glu)(n) + L-glutamate + ATP = (6R)-5,10-methylenetetrahydrofolyl-(gamma-L-Glu)(n+1) + ADP + phosphate + H(+) [RHEA:51912]
  10-formyltetrahydrofolyl-(gamma-L-Glu)(n) + L-glutamate + ATP = 10-formyltetrahydrofolyl-(gamma-L-Glu)(n+1) + ADP + phosphate + H(+) [RHEA:51904]

Sub-pathway: 5,6,7,8-tetrahydrofolate from 7,8-dihydrofolate
Step 1 of 1: dihydrofolate reductase (EC 1.5.1.3). Genes: HOC_06668 (A0A059GA03)
  (6S)-5,6,7,8-tetrahydrofolate + NADP(+) = 7,8-dihydrofolate + NADPH + H(+) [RHEA:15009]

Not placed at a step:
Other members. Genes: HOC_17219 (A0A059G2Y1)
